Enterococcus faecium Efaecium_ER04120.3A
========================================

Carbohydrate-active enzymes of this genome, by CAZy family (locus or protein name [GenBank protein]).
Taxonomy ID: 1352
Lineage: cellular organisms; Bacteria; Bacillati; Bacillota; Bacilli; Lactobacillales; Enterococcaceae; Enterococcus
Glycoside Hydrolases (GH) in 52 proteins; GlycosylTransferases (GT) in 29 proteins; Polysaccharide Lyases (PL) in 1 proteins; Carbohydrate Esterases (CE) in 4 proteins; Auxiliary Activitys (AA) in 1 proteins; Carbohydrate-Binding Modules (CBM) in 8 proteins

GH1 (10): CO994_01026 (Gmud_3) [AUI18264.1]; CO994_02230 (Bglc_2) [AUI19441.1]; CO994_01907 (Bglh_4) [AUI19128.1]; CO994_00585 (Bglc_1) [AUI17842.1]; CO994_00611 (Bglh_3) [AUI17868.1]; CO994_00377 (Bglh_1) [AUI17638.1]; CO994_00331 (Gmud_1) [AUI17594.1]; CO994_00621 (Gmud_2) [AUI17878.1]; CO994_00380 (Bglh_2) [AUI17641.1]; CO994_00035 (Lacg_1) [AUI17302.1]
GH2 (1): CO994_01556 (LacL) [AUI18786.1]
GH4 (2): CO994_00997 (MalH) [AUI18235.1]; CO994_01908 (LicH) [AUI19129.1]
GH13 (4): CO994_02754 [AUI19932.1]; CO994_01371 (Mall_2) [AUI18604.1]; CO994_00376 (Mall_1) [AUI17637.1]; CO994_00458 (TreA) [AUI17715.1]
GH23 (3): CO994_01046 (fragment) [AUI18284.1]; CO994_02664 (PgdS) [AUI19842.1]; CO994_00272 (IaP) [AUI17535.1]
GH28 (2): CO994_02431 (PehX) [AUI19638.1]; CO994_02437 (Pgl_2) [AUI19644.1]
GH32 (2): CO994_02908 (ScrB) [AUI20073.1]; CO994_02994 (SacA) [AUI20153.1]
GH36 (1): CO994_01557 (RafA) [AUI18787.1]
GH38 (1): CO994_02456 (MngB) [AUI19663.1]
GH43 (1): CO994_02288 [AUI19498.1]
GH43+CBM91 (1): CO994_02433 (XynB) [AUI19640.1]
GH51 (2): CO994_02294 (Abfa_2) [AUI19504.1]; CO994_02289 (Abfa_1) [AUI19499.1]
GH53+CBM61 (1): CO994_00038 (GanB) [AUI17305.1]
GH65 (2): CO994_02747 (KojP) [AUI19925.1]; CO994_00419 (MalP) [AUI17678.1]
GH73 (5): CO994_02617 [AUI19797.1]; CO994_01158 (LytG) [AUI18395.1]; CO994_02857 [AUI20026.1]; CO994_02669 [AUI19847.1]; CO994_00450 [AUI17707.1]
GH73+CBM50 (1): CO994_01279 [AUI18514.1]
GH73+CBM50+CBM50+CBM50+CBM50+CBM50+CBM50 (1): CO994_02485 [AUI19692.1]
GH78 (1): CO994_01344 [AUI18579.1]
GH85 (1): CO994_00201 (fragment) [AUI17468.1]
GH88 (2): CO994_02059 (Ugl_2) [AUI19274.1]; CO994_02057 (Ugl_1) [AUI19272.1]
GH92 (1): CO994_02459 [AUI19666.1]
GH105 (1): CO994_02438 (YteR) [AUI19645.1]
GH125 (1): CO994_02457 [AUI19664.1]
GH154 (1): CO994_02058 [AUI19273.1]
GH170 (2): CO994_00641 [AUI17898.1]; CO994_01262 [AUI18497.1]
GH172 (1): CO994_00690 [AUI17947.1]
GT1 (3): CO994_01881 (fragment) [AUI19102.1]; CO994_01882 (fragment) [AUI19103.1]; CO994_01001 [AUI18239.1]
GT2 (9): CO994_00875 (Epsh_1) [AUI18129.1]; CO994_01879 (Epsj_2) [AUI19100.1]; CO994_00894 (Epsh_2) [AUI18148.1]; CO994_00893 (Epsj_1) [AUI18147.1]; CO994_00892 (WbbD) [AUI18146.1]; CO994_00873 (WbbL) [AUI18127.1]; CO994_00398 (PgaC) [AUI17659.1]; CO994_00560 [AUI17817.1]; CO994_00251 [AUI17514.1]
GT2+GT2 (1): CO994_00890 (KfoC) [AUI18144.1]
GT4 (4): CO994_00932 (DgS) [AUI18186.1]; CO994_01873 (PglH) [AUI19094.1]; CO994_00933 (MgS) [AUI18187.1]; CO994_01880 [AUI19101.1]
GT8 (2): CO994_01456 (Gspa_2) [AUI18687.1]; CO994_01455 (Gspa_1) [AUI18686.1]
GT28 (1): CO994_00779 (MurG) [AUI18035.1]
GT32 (1): CO994_01874 (SetA) [AUI19095.1]
GT51 (3): CO994_02453 (PbpF) [AUI19660.1]; CO994_01919 (Pona_2) [AUI19138.1]; CO994_01289 (Pona_1) [AUI18524.1]
GT119 (4): CO994_01198 (Ftsw_1) [AUI18435.1]; CO994_01419 (Ftsw_2) [AUI18650.1]; CO994_00565 (Roda_1) [AUI17822.1]; CO994_03067 (Roda_2) [AUI20226.1]
GTnc (1): CO994_00874 [AUI18128.1]
PL9 (1): CO994_00545 (PelX) [AUI17802.1]
CE4 (1): CO994_01993 (PgdA) [AUI19209.1]
CE8 (1): CO994_02435 (PemA) (fragment) [AUI19642.1]
CE9 (1): CO994_01145 (NagA) [AUI18382.1]
CE12 (1): CO994_02449 (RhgT) [AUI19656.1]
AA10 (1): CO994_00918 (GbpA) [AUI18172.1]
CBM34+GH13 (1): CO994_01400 (BbmA) [AUI18633.1]
CBM50 (3): CO994_01131 [AUI18369.1]; CO994_01226 [AUI18462.1]; CO994_00505 [AUI17762.1]